AMP biosynthesis via de novo pathway in Ophiocordyceps polyrhachis-furcata BCC 54312

Class: Purine metabolism. Proteins placed by automatic annotation (unreviewed entries).

Sub-pathway: AMP from IMP
Step 1 of 2: adenylosuccinate synthase (EC 6.3.4.4). Genes: L249_5785 (A0A367L0F0), L249_0209 (A0A367LF26)
  IMP + L-aspartate + GTP = N(6)-(1,2-dicarboxyethyl)-AMP + GDP + phosphate + 2 H(+) [RHEA:15753]
Step 2 of 2: adenylosuccinate lyase (EC 4.3.2.2). Genes: L249_1862 (A0A367LSC3)
  N(6)-(1,2-dicarboxyethyl)-AMP = fumarate + AMP [RHEA:16853]
  (2S)-2-[5-amino-1-(5-phospho-beta-D-ribosyl)imidazole-4-carboxamido]succinate = 5-amino-1-(5-phospho-beta-D-ribosyl)imidazole-4-carboxamide + fumarate [RHEA:23920]
